Pathway: Lipoic acid metabolism - Acinetobacter larvae
KEGG pathway ala00785
Organism: Acinetobacter larvae (Prokaryotes > Bacteria > other Gammaproteobacteria > Acinetobacter)
The steps and any description are KEGG's general ones. This genome's genes are matched to them by orthology.
Class: Metabolism > Metabolism of cofactors and vitamins

Pyruvate oxidation, pyruvate => acetyl-CoA (module M00307, complete in this genome):
(1) Pyruvate + Thiamin diphosphate => 2-(alpha-Hydroxyethyl)thiamine diphosphate. Pyruvate + Thiamin diphosphate <=> 2-(alpha-Hydroxyethyl)thiamine diphosphate + CO2 (R00014, EC 1.2.4.1). Catalysed by pyruvate dehydrogenase E1 component: BFG52_15715.
(2) 2-(alpha-Hydroxyethyl)thiamine diphosphate + Enzyme N6-(lipoyl)lysine <=> [Dihydrolipoyllysine-residue acetyltransferase] S-acetyldihydrolipoyllysine + Thiamin diphosphate (R03270, EC 1.2.4.1). Catalysed by pyruvate dehydrogenase E1 component: BFG52_15715.
(3) [Dihydrolipoyllysine-residue acetyltransferase] S-acetyldihydrolipoyllysine => Acetyl-CoA + Enzyme N6-(dihydrolipoyl)lysine. Acetyl-CoA + Enzyme N6-(dihydrolipoyl)lysine <=> CoA + [Dihydrolipoyllysine-residue acetyltransferase] S-acetyldihydrolipoyllysine (R02569, EC 2.3.1.12). Catalysed by pyruvate dehydrogenase E2 component (dihydrolipoyllysine-residue acetyltransferase): BFG52_00680, BFG52_04945, BFG52_15710.
* Alternative to steps 1-3: Pyruvate => Acetyl-CoA. Pyruvate + CoA + NAD+ <=> Acetyl-CoA + CO2 + NADH + H+ (R00209, EC 1.2.1.104). Catalysed by pyruvate dehydrogenase E1 component: BFG52_15715; dihydrolipoyl dehydrogenase: BFG52_00685, BFG52_04950, BFG52_05135, BFG52_12750; pyruvate dehydrogenase E2 component (dihydrolipoyllysine-residue acetyltransferase): BFG52_00680, BFG52_04945, BFG52_15710.
(4) Enzyme N6-(dihydrolipoyl)lysine <=> Enzyme N6-(lipoyl)lysine. Enzyme N6-(dihydrolipoyl)lysine + NAD+ <=> Enzyme N6-(lipoyl)lysine + NADH + H+ (R07618, EC 1.8.1.4). Catalysed by dihydrolipoyl dehydrogenase: BFG52_00685, BFG52_04950, BFG52_05135, BFG52_12750.

Lipoic acid biosynthesis, plants and bacteria, octanoyl-ACP => dihydrolipoyl-E2/H (module M00881, complete in this genome):
(1) Octanoyl-[acp] => [Lipoyl-carrier protein E2]-N6-octanoyl-L-lysine. Octanoyl-[acp] + Lipoyl-carrier protein E2 <=> [Lipoyl-carrier protein E2]-N6-octanoyl-L-lysine + Acyl-carrier protein (R12427, EC 2.3.1.181). Catalysed by lipoyl(octanoyl) transferase: BFG52_04205.
(2) [Lipoyl-carrier protein E2]-N6-octanoyl-L-lysine => Enzyme N6-(dihydrolipoyl)lysine. [Lipoyl-carrier protein E2]-N6-octanoyl-L-lysine + [Fe-S] cluster scaffold protein carrying a [4Fe-4S]2+ cluster + 2 S-Adenosyl-L-methionine + 2 Reduced [2Fe-2S] ferredoxin + 8 H+ <=> Enzyme N6-(dihydrolipoyl)lysine + [Fe-S] cluster scaffold protein + 2 Hydrogen sulfide + 4 Fe2+ + 2 L-Methionine + 2 5'-Deoxyadenosine + 2 Oxidized [2Fe-2S] ferredoxin (R12423, EC 2.8.1.8). Catalysed by lipoyl synthase: BFG52_04055.
(3) From the substrate of step 1: Octanoyl-[acp] => [Glycine cleavage system H]-N6-octanoyl-L-lysine. Octanoyl-[acp] + Glycine cleavage system H <=> [Glycine cleavage system H]-N6-octanoyl-L-lysine + Acyl-carrier protein (R12428, EC 2.3.1.181). Catalysed by lipoyl(octanoyl) transferase: BFG52_04205.
(4) [Glycine cleavage system H]-N6-octanoyl-L-lysine => Dihydrolipoylprotein. [Glycine cleavage system H]-N6-octanoyl-L-lysine + [Fe-S] cluster scaffold protein carrying a [4Fe-4S]2+ cluster + 2 S-Adenosyl-L-methionine + 2 Reduced [2Fe-2S] ferredoxin + 8 H+ <=> Dihydrolipoylprotein + [Fe-S] cluster scaffold protein + 2 Hydrogen sulfide + 4 Fe2+ + 2 L-Methionine + 2 5'-Deoxyadenosine + 2 Oxidized [2Fe-2S] ferredoxin (R12424, EC 2.8.1.8). Catalysed by lipoyl synthase: BFG52_04055.

Further reactions:
* Dihydrolipoylprotein <=> Lipoylprotein. Dihydrolipoylprotein + NAD+ <=> Lipoylprotein + NADH + H+ (R03815, EC 1.8.1.4). Catalysed by dihydrolipoyl dehydrogenase: BFG52_00685, BFG52_04950, BFG52_05135, BFG52_12750.
* 2-Oxoglutarate + Thiamin diphosphate => 3-Carboxy-1-hydroxypropyl-ThPP. 2-Oxoglutarate + Thiamin diphosphate <=> 3-Carboxy-1-hydroxypropyl-ThPP + CO2 (R00621, EC 1.2.4.2). Catalysed by 2-oxoglutarate dehydrogenase E1 component: BFG52_05125.
* 3-Carboxy-1-hydroxypropyl-ThPP + Enzyme N6-(lipoyl)lysine <=> [Dihydrolipoyllysine-residue succinyltransferase] S-succinyldihydrolipoyllysine + Thiamin diphosphate (R03316, EC 1.2.4.2). Catalysed by 2-oxoglutarate dehydrogenase E1 component: BFG52_05125.
* Links Thiamin diphosphate + 3-Methyl-2-oxobutanoic acid and 2-Methyl-1-hydroxypropyl-ThPP. 3-Methyl-2-oxobutanoic acid + Thiamin diphosphate <=> 2-Methyl-1-hydroxypropyl-ThPP + CO2 (R07599, EC 1.2.4.4). Catalysed by 2-oxoisovalerate dehydrogenase E1 component: BFG52_04940.
* Links 2-Methyl-1-hydroxypropyl-ThPP + Enzyme N6-(lipoyl)lysine and Thiamin diphosphate + [Dihydrolipoyllysine-residue (2-methylpropanoyl)transferase] S-(2-methylpropanoyl)dihydrolipoyllysine. 2-Methyl-1-hydroxypropyl-ThPP + Enzyme N6-(lipoyl)lysine <=> [Dihydrolipoyllysine-residue (2-methylpropanoyl)transferase] S-(2-methylpropanoyl)dihydrolipoyllysine + Thiamin diphosphate (R07600, EC 1.2.4.4). Catalysed by 2-oxoisovalerate dehydrogenase E1 component: BFG52_04940.
* Links Thiamin diphosphate + 4-Methyl-2-oxopentanoate and 3-Methyl-1-hydroxybutyl-ThPP. 4-Methyl-2-oxopentanoate + Thiamin diphosphate <=> 3-Methyl-1-hydroxybutyl-ThPP + CO2 (R07601, EC 1.2.4.4). Catalysed by 2-oxoisovalerate dehydrogenase E1 component: BFG52_04940.
* Links 3-Methyl-1-hydroxybutyl-ThPP + Enzyme N6-(lipoyl)lysine and Thiamin diphosphate + [Dihydrolipoyllysine-residue (2-methylpropanoyl)transferase] S-(3-methylbutanoyl)dihydrolipoyllysine. 3-Methyl-1-hydroxybutyl-ThPP + Enzyme N6-(lipoyl)lysine <=> [Dihydrolipoyllysine-residue (2-methylpropanoyl)transferase] S-(3-methylbutanoyl)dihydrolipoyllysine + Thiamin diphosphate (R07602, EC 1.2.4.4). Catalysed by 2-oxoisovalerate dehydrogenase E1 component: BFG52_04940.
* Links Thiamin diphosphate + (S)-3-Methyl-2-oxopentanoic acid and 2-Methyl-1-hydroxybutyl-ThPP. (S)-3-Methyl-2-oxopentanoic acid + Thiamin diphosphate <=> 2-Methyl-1-hydroxybutyl-ThPP + CO2 (R07603, EC 1.2.4.4). Catalysed by 2-oxoisovalerate dehydrogenase E1 component: BFG52_04940.
* Links 2-Methyl-1-hydroxybutyl-ThPP + Enzyme N6-(lipoyl)lysine and Thiamin diphosphate + [Dihydrolipoyllysine-residue (2-methylpropanoyl)transferase] S-(2-methylbutanoyl)dihydrolipoyllysine. 2-Methyl-1-hydroxybutyl-ThPP + Enzyme N6-(lipoyl)lysine <=> [Dihydrolipoyllysine-residue (2-methylpropanoyl)transferase] S-(2-methylbutanoyl)dihydrolipoyllysine + Thiamin diphosphate (R07604, EC 1.2.4.4). Catalysed by 2-oxoisovalerate dehydrogenase E1 component: BFG52_04940.
* [Dihydrolipoyllysine-residue succinyltransferase] S-glutaryldihydrolipoyllysine => Enzyme N6-(dihydrolipoyl)lysine + Glutaryl-CoA. Glutaryl-CoA + Enzyme N6-(dihydrolipoyl)lysine <=> CoA + [Dihydrolipoyllysine-residue succinyltransferase] S-glutaryldihydrolipoyllysine (R02571, EC 2.3.1.61). Catalysed by 2-oxoglutarate dehydrogenase E2 component (dihydrolipoamide succinyltransferase): BFG52_05130.
* [Dihydrolipoyllysine-residue succinyltransferase] S-succinyldihydrolipoyllysine => Succinyl-CoA + Enzyme N6-(dihydrolipoyl)lysine. Succinyl-CoA + Enzyme N6-(dihydrolipoyl)lysine <=> CoA + [Dihydrolipoyllysine-residue succinyltransferase] S-succinyldihydrolipoyllysine (R02570, EC 2.3.1.61). Catalysed by 2-oxoglutarate dehydrogenase E2 component (dihydrolipoamide succinyltransferase): BFG52_05130.

Other genes on the map:
* BFG52_08595: glycine cleavage system protein H [K02437]

Modules complete in this genome:
* Pyruvate oxidation, pyruvate => acetyl-CoA (M00307)
* Lipoic acid biosynthesis, plants and bacteria, octanoyl-ACP => dihydrolipoyl-E2/H (M00881)
